Glycine biosynthesis in Faecalibacter rhinopitheci

Class: Amino-acid biosynthesis. Proteins placed by automatic annotation (unreviewed entries).

Sub-pathway: glycine from L-serine
Step 1 of 1: glycine hydroxymethyltransferase (EC 2.1.2.1). Genes: glyA (IM532_06465, A0A8J7KDA3)
  (6R)-5,10-methylene-5,6,7,8-tetrahydrofolate + glycine + H2O = (6S)-5,6,7,8-tetrahydrofolate + L-serine [RHEA:15481]
